# Phenylalanine, tyrosine and tryptophan biosynthesis - Nocardioides mesophilus
KEGG pathway nmes00400
Organism: Nocardioides mesophilus (Prokaryotes > Bacteria > Actinomycetota > Nocardioides)
The steps and any description are KEGG's general ones. This genome's genes are matched to them by orthology.
Class: Metabolism > Amino acid metabolism

[Shikimate pathway, phosphoenolpyruvate + erythrose-4P => chorismate (module M00022, partly present)]
(1) Phosphoenolpyruvate + D-Erythrose 4-phosphate => 2-Dehydro-3-deoxy-D-arabino-heptonate 7-phosphate. Phosphoenolpyruvate + D-Erythrose 4-phosphate + H2O <=> 2-Dehydro-3-deoxy-D-arabino-heptonate 7-phosphate + Orthophosphate (R01826, EC 2.5.1.54). Catalysed by 3-deoxy-7-phosphoheptulonate synthase: H9L09_01075; 3-deoxy-7-phosphoheptulonate synthase: aroF (H9L09_01065).
(2) 2-Dehydro-3-deoxy-D-arabino-heptonate 7-phosphate => 3-Dehydroquinate. 2-Dehydro-3-deoxy-D-arabino-heptonate 7-phosphate <=> 3-Dehydroquinate + Orthophosphate (R03083, EC 4.2.3.4). Catalysed by 3-dehydroquinate synthase: H9L09_19075.
(3) 3-Dehydroquinate <=> 3-Dehydroshikimate. 3-Dehydroquinate <=> 3-Dehydroshikimate + H2O (R03084, EC 4.2.1.10). Catalysed by 3-dehydroquinate dehydratase II: H9L09_19080.
(4) 3-Dehydroshikimate <=> Shikimate. Reaction R02413. No gene is listed for this step.
(5) Shikimate => Shikimate 3-phosphate. ATP + Shikimate <=> ADP + Shikimate 3-phosphate (R02412, EC 2.7.1.71). Catalysed by shikimate kinase: H9L09_19070.
(6) Shikimate 3-phosphate <=> 5-O-(1-Carboxyvinyl)-3-phosphoshikimate. Phosphoenolpyruvate + Shikimate 3-phosphate <=> Orthophosphate + 5-O-(1-Carboxyvinyl)-3-phosphoshikimate (R03460, EC 2.5.1.19). Catalysed by 3-phosphoshikimate 1-carboxyvinyltransferase: aroA (H9L09_15550).
(7) 5-O-(1-Carboxyvinyl)-3-phosphoshikimate => Chorismate. 5-O-(1-Carboxyvinyl)-3-phosphoshikimate <=> Chorismate + Orthophosphate (R01714, EC 4.2.3.5). Catalysed by chorismate synthase: aroC (H9L09_19065).

[Tryptophan biosynthesis, chorismate => tryptophan (module M00023, partly present)]
(1) Chorismate => Anthranilate. Chorismate + Ammonia <=> Anthranilate + Pyruvate + H2O (R00985, EC 4.1.3.27). Catalysed by anthranilate synthase component II: H9L09_08150. Alternatively: Chorismate + L-Glutamine <=> Anthranilate + Pyruvate + L-Glutamate (R00986, EC 4.1.3.27). Catalysed by anthranilate synthase component II: H9L09_08150.
(2) Anthranilate <=> N-(5-Phospho-D-ribosyl)anthranilate. N-(5-Phospho-D-ribosyl)anthranilate + Diphosphate <=> Anthranilate + 5-Phospho-alpha-D-ribose 1-diphosphate (R01073, EC 2.4.2.18). Catalysed by anthranilate phosphoribosyltransferase: trpD (H9L09_01375).
(3) N-(5-Phospho-D-ribosyl)anthranilate <=> 1-(2-Carboxyphenylamino)-1-deoxy-D-ribulose 5-phosphate (R03509, EC 5.3.1.24). Catalysed by phosphoribosyl isomerase A: priA (H9L09_00755).
(4) 1-(2-Carboxyphenylamino)-1-deoxy-D-ribulose 5-phosphate <=> Indoleglycerol phosphate. 1-(2-Carboxyphenylamino)-1-deoxy-D-ribulose 5-phosphate <=> Indoleglycerol phosphate + CO2 + H2O (R03508, EC 4.1.1.48). Catalysed by indole-3-glycerol phosphate synthase: trpC (H9L09_00705).
(5) Indoleglycerol phosphate <=> L-Tryptophan. L-Serine + Indoleglycerol phosphate <=> L-Tryptophan + D-Glyceraldehyde 3-phosphate + H2O (R02722, EC 4.2.1.20). Catalysed by tryptophan synthase alpha chain: H9L09_00695; tryptophan synthase beta chain: trpB (H9L09_00700).

[Phenylalanine biosynthesis, chorismate => phenylpyruvate => phenylalanine (module M00024, partly present)]
(1) Chorismate <=> Prephenate (R01715, EC 5.4.99.5). Catalysed by chorismate mutase: aroH (H9L09_19630).
(2) Prephenate => Phenylpyruvate. Prephenate <=> Phenylpyruvate + H2O + CO2 (R01373, EC 4.2.1.51). Catalysed by prephenate dehydratase: pheA (H9L09_09545).
(3) Phenylpyruvate <=> L-Phenylalanine. L-Phenylalanine + 2-Oxoglutarate <=> Phenylpyruvate + L-Glutamate (R00694, EC 2.6.1.1, 2.6.1.9). Catalysed by aspartate aminotransferase: H9L09_12070; histidinol-phosphate aminotransferase: H9L09_00780, hisC (H9L09_08095).

[Tyrosine biosynthesis, chorismate => HPP => tyrosine (module M00025, partly present)]
(1) Chorismate <=> Prephenate. Reaction R01715 (aroH), as in step 1 of module M00024.
(2) Prephenate <=> 3-(4-Hydroxyphenyl)pyruvate. Prephenate + NAD+ <=> 3-(4-Hydroxyphenyl)pyruvate + CO2 + NADH + H+ (R01728, EC 1.3.1.12). Catalysed by prephenate dehydrogenase: H9L09_19635.
(3) 3-(4-Hydroxyphenyl)pyruvate <=> L-Tyrosine. L-Tyrosine + 2-Oxoglutarate <=> 3-(4-Hydroxyphenyl)pyruvate + L-Glutamate (R00734, EC 2.6.1.1, 2.6.1.9). Catalysed by aspartate aminotransferase: H9L09_12070; histidinol-phosphate aminotransferase: H9L09_00780, hisC.

[Further reactions]
* L-Arogenate => L-Phenylalanine. L-Arogenate <=> L-Phenylalanine + H2O + CO2 (R00691, EC 4.2.1.51). Catalysed by prephenate dehydratase: pheA.
* Indoleglycerol phosphate <=> Indole. Indoleglycerol phosphate <=> Indole + D-Glyceraldehyde 3-phosphate (R02340, EC 4.2.1.20). Catalysed by tryptophan synthase alpha chain: H9L09_00695; tryptophan synthase beta chain: trpB.
* Indole => L-Tryptophan. L-Serine + Indole <=> L-Tryptophan + H2O (R00674, EC 4.2.1.20). Catalysed by tryptophan synthase alpha chain: H9L09_00695; tryptophan synthase beta chain: trpB.
